# Lipid metabolism > glycerolipid metabolism > phosphatidylcholine biosynthesis > phosphatidylcholine:diacylglycerol cholinephosphotransferase (PDCT)

Organism: Glycine max
Source: MapMan bin assignment (MapMan store resource 533)

Genes assigned to this bin (2):
- LOC100775686 (phosphatidylcholine:diacylglycerol cholinephosphotransferase 1)
- LOC100790665 (phosphatidylcholine:diacylglycerol cholinephosphotransferase 1)

Identifier: 5.2.5.7
Parent bin: Lipid metabolism > glycerolipid metabolism > phosphatidylcholine biosynthesis
